# Base excision repair - Polynucleobacter sp. SHI2
KEGG pathway poly03410
Organism: Polynucleobacter sp. SHI2 (Prokaryotes > Bacteria > Betaproteobacteria > Polynucleobacter)
The steps and any description are KEGG's general ones. This genome's genes are matched to them by orthology.
Class: Genetic Information Processing > Replication and repair

Genes:
PSHI2_10170: exodeoxyribonuclease III [K01142; EC 3.1.11.2]
xth-1 (PSHI2_23030): (GenBank) exodeoxyribonuclease III [K01142; EC 3.1.11.2]
PSHI2_16060: hypothetical protein [K01247; EC 3.2.2.21]
ligA (PSHI2_12560): (GenBank) DNA ligase [K01972; EC 6.5.1.2]
polA (PSHI2_19780): (GenBank) DNA polymerase I [K02335; EC 2.7.7.7]
PSHI2_22080: hypothetical protein [K03575; EC 3.2.2.31]
ung (PSHI2_01540): (GenBank) uracil-DNA glycosylase [K03648; EC 3.2.2.27]
recJ (PSHI2_08820): single-stranded-DNA-specific exonuclease [K07462; EC 3.1.-.-]
mutM (PSHI2_22090): (GenBank) formamidopyrimidine-DNA glycosylase [K10563; EC 3.2.2.23, 4.2.99.18]
nth (PSHI2_08660): (GenBank) endonuclease III [K10773; EC 3.2.2.-, 4.2.99.18]
